Flower development

Organism: Quercus lobata
Source: Plant Reactome R-QLO-9609102; GO: flower development (GO:0009908)

Inferred computationally, by protein orthology, from the curated rice pathway; names of forms and residue numbers follow that pathway's proteins.

Parent pathway: Reproductive structure development

Steps:

Reaction 1: Translocation of FDML1:FDML2 heterodimer
Equation: FDML1:FDML2 heterodimer => FDML1:FDML2 heterodimer
Compartment: cytosol
Where:
  FDML1:FDML2 heterodimer = complex of Homologues of FDML1, Ghost homologue of FDML2
  Homologues of FDML1 = any of IDN2, QL08p019521, LOC115986787

Members (3): IDN2, LOC115986787, QL08p019521